MapMan bin: Vesicle trafficking > multi-pathway trafficking regulation > clathrin coated vesicle (CCV) machinery > clathrin triskelion structure > heavy chain
Species: Cucumis sativus
Database: MapMan bin assignment (MapMan store resource 536)
Identifier: 22.5.1.1.1
Parent bin: Vesicle trafficking > multi-pathway trafficking regulation > clathrin coated vesicle (CCV) machinery > clathrin triskelion structure

Genes assigned to this bin (1):
- csav3_6g001890
